Galactose metabolism - Methylocella tundrae
KEGG pathway mtun00052
Organism: Methylocella tundrae (Prokaryotes > Bacteria > Alphaproteobacteria > Methylocella)
Projected from a reference pathway through KEGG orthologs, so not all of it need apply to this organism.
Class: Metabolism > Carbohydrate metabolism

[Reactions]
* UDP-alpha-D-galactose <=> UDP-glucose. UDP-glucose <=> UDP-alpha-D-galactose (R00291, EC 5.1.3.2). Catalysed by UDP-glucose 4-epimerase: MTUNDRAET4_0955, MTUNDRAET4_1229, exoB (MTUNDRAET4_2253).
* D-Tagatose 6-phosphate <=> D-Tagatose 1,6-bisphosphate. D-Tagatose 6-phosphate + ATP <=> D-Tagatose 1,6-bisphosphate + ADP (R03236, EC 2.7.1.11). Catalysed by 6-phosphofructokinase 2: pfkB (MTUNDRAET4_4260).
* D-Tagatose 6-phosphate <=> D-Tagatose 1,6-bisphosphate. CTP + D-Tagatose 6-phosphate <=> CDP + D-Tagatose 1,6-bisphosphate (R03237, EC 2.7.1.11). Catalysed by 6-phosphofructokinase 2: pfkB.
* D-Tagatose 6-phosphate <=> D-Tagatose 1,6-bisphosphate. UTP + D-Tagatose 6-phosphate <=> UDP + D-Tagatose 1,6-bisphosphate (R03238, EC 2.7.1.11). Catalysed by 6-phosphofructokinase 2: pfkB.
* D-Tagatose 6-phosphate <=> D-Tagatose 1,6-bisphosphate. ITP + D-Tagatose 6-phosphate <=> IDP + D-Tagatose 1,6-bisphosphate (R03239, EC 2.7.1.11). Catalysed by 6-phosphofructokinase 2: pfkB.
* alpha-D-Glucose <=> alpha-D-Glucose 6-phosphate. ATP + alpha-D-Glucose <=> ADP + alpha-D-Glucose 6-phosphate (R01786, EC 2.7.1.2). Catalysed by glucokinase: MTUNDRAET4_0217.
* Sucrose => D-Glucose + D-Fructose. Sucrose + H2O <=> D-Fructose + D-Glucose (R00801, EC 3.2.1.20). Catalysed by alpha-glucosidase: aglA (MTUNDRAET4_1272).
* D-Glucose 1-phosphate <=> UDP-glucose. UTP + D-Glucose 1-phosphate <=> Diphosphate + UDP-glucose (R00289, EC 2.7.7.9). Catalysed by UTP--glucose-1-phosphate uridylyltransferase: exoN (MTUNDRAET4_2252).
* D-Glucose 1-phosphate <=> alpha-D-Glucose 6-phosphate (R00959, EC 5.4.2.2). Catalysed by phosphoglucomutase: pgm (MTUNDRAET4_1288); phosphomannomutase / phosphoglucomutase: MTUNDRAET4_2906.
